# Carbapenem biosynthesis - Nitratireductor kimnyeongensis
KEGG pathway nki00332
Organism: Nitratireductor kimnyeongensis (Prokaryotes > Bacteria > Alphaproteobacteria > Nitratireductor)
Projected from a reference pathway through KEGG orthologs, so not all of it need apply to this organism.
Only part of this genome's gene assignments is listed here.
Class: Metabolism > Biosynthesis of other secondary metabolites

Carbapenems are broad-spectrum beta-lactam antibiotics, which are often considered as the antibiotics of last resort. A naturally occurring carbapenem, thienamycin, was first discovered in Streptomyces cattleya. This diagram shows how a simple carbapenem, carbapenem-3-carboxylate, is synthesized from malonyl-CoA and pyrroline-5-carboxylate. For structurally complex carbapenems, such as thienamycin, olivanic acid, epi-thienamycin and carbapenems of the OA-6129 group, uncertainty remains about the mechanism and timing for the inversion of the C-5 carbapenam bridgehead, the desaturation of the C-2/C-3 bond and the attachment of the C-2 and C-6 side chains.

Reactions
L-Glutamate => L-Glutamyl 5-phosphate. ATP + L-Glutamate <=> ADP + L-Glutamyl 5-phosphate (R00239, EC 2.7.2.11). Catalysed by glutamate 5-kinase: proB (KW403_06570).
